Dopamine biosynthesis in Aramus guarauna

Class: Catecholamine biosynthesis. Proteins placed by automatic annotation (unreviewed entries).

Other members. Genes: Th_0 (ARAGUA_R00706, A0A7L1STV6)
